MapMan bin: Chromatin organisation > histone chaperone activities > CAF1 histone chaperone complex > component CAF1c/MSI
Species: Punica granatum
Database: MapMan bin assignment (PLAZA 5.0)
Identifier: 12.2.1.3
Parent bin: Chromatin organisation > histone chaperone activities > CAF1 histone chaperone complex

Genes assigned to this bin (4):
PGR083G0589, PGR102G0205, PGR102G2213, PGR142G0176
